Organism: Solanum lycopersicum
Source: MapMan bin assignment (MapMan store resource 539)

MATE family (79):
LOC101252931, LOC101266441, Solyc07g006730, LOC101256600, Solyc03g063730, Solyc01g094830, Solyc10g080340, LOC101243781, LOC101268678, LOC101265986, LOC101262995, LOC101261785, LOC101265600, Solyc03g071490, Solyc10g007073, LOC101257226, LOC101253179, Solyc11g016970, LOC101245696, Solyc04g074860, LOC101266418, Solyc03g118960, LOC101266272, Solyc02g063270, Solyc10g054100,
Solyc12g006360, LOC101244327, LOC101243940, LOC101265294, LOC101253801, LOC101265879, Solyc03g025240, LOC101262119, LOC101255252, Solyc09g018070, Solyc10g085330, LOC101245102, LOC101245013, LOC101266567, Solyc08g080310, LOC101262082, Solyc05g032740, LOC101266642, LOC101259583, LOC101262692, LOC543899, Solyc05g008500, LOC101257459, Solyc08g079730, LOC101264595,
LOC101254682, Solyc03g112260, LOC101263312, DDTFR18, LOC101258407, LOC101265483, LOC101253395, Solyc07g007480, Solyc10g007077, LOC101254860, Solyc02g091090, LOC101258125, LOC101245058, LOC101250658, Solyc03g025220, Solyc02g063260, Solyc07g007490, LOC101254554, LOC101248172, Solyc01g109320, Solyc04g009790, LOC101252607, LOC101268373, Solyc12g019330, LOC101261991,
LOC101266307, LOC101251790, LOC101266722, Solyc10g085340

Lipid-linked oligosaccharide transporter (1):
Solyc05g051630

MapMan bin: Solute transport > carrier-mediated transport > MOP superfamily
Identifier: 24.2.4
Parent bin: Solute transport > carrier-mediated transport
Child terms with annotated genes: Solute transport > carrier-mediated transport > MOP superfamily > MATE family (79); Solute transport > carrier-mediated transport > MOP superfamily > lipid-linked oligosaccharide transporter (RFT) (1)
